# Fc gamma R-mediated phagocytosis - Trachypithecus francoisi (Francois's langur)
KEGG pathway tfn04666
Organism: Trachypithecus francoisi (Francois's langur) (Eukaryotes > Animals > Mammals > Primates)
The steps and any description are KEGG's general ones. This genome's genes are matched to them by orthology.
Class: Organismal Systems > Immune system

Interactions and regulation (reference wiring, genes placed by orthology):
* PTPRC activates HCK/LYN by dephosphorylation.
* HCK/LYN activates FCGR1A, FCGR2A, 117074580 [FCGR3] and GAB2 by phosphorylation.
* GAB2 binds PIK3CA group (PIK3CA, PIK3CB, PIK3CD, PIK3R1, PIK3R2, PIK3R3).
* PIK3CA group activates PLCG1/PLCG2 by binding.
* PIK3CA group indirectly activates the complex of DNM2 + AMPH/BIN1.
* PIK3CA group activates Phosphatidylinositol-3,4,5-trisphosphate.
* Phosphatidylinositol-3,4,5-trisphosphate binds PLCG1/PLCG2.
* Phosphatidylinositol-3,4,5-trisphosphate activates PLD2/PLD1 and AKT1/AKT3/AKT2.
* Phosphatidylinositol-3,4,5-trisphosphate indirectly activates MYO10.
* AKT1/AKT3/AKT2 activates RPS6KB1/RPS6KB2.
* PLCG1/PLCG2 activates D-myo-Inositol 1,4,5-trisphosphate and Diacylglycerol.
* Diacylglycerol activates PRKCD/PRKCE.
* PRKCD/PRKCE inhibits MARCKS/MARCKSL1 by phosphorylation.
* PRKCD/PRKCE activates RAF1/117084479 [RAF1] and PLA2G6.
* RAF1/117084479 [RAF1] activates MAP2K1 by phosphorylation.
* MAP2K1 activates MAPK3/MAPK1 by phosphorylation.
* MAPK3/MAPK1 activates PLA2G4F group (PLA2G4F, PLA2G4B, PLA2G4E, PLA2G4D, PLA2G4A, PLA2G4C, 117071115 [PLA2G4]).
* PLA2G4F group activates Arachidonate.
* PLA2G6 activates Arachidonate.
* PLD2/PLD1 activates SPHK1/SPHK2.
* PLD2/PLD1 activates Phosphatidate.
* Phosphatidate activates PIP5K1A group (PIP5K1A, PIP5K1C, PIP5K1B, 117086699 [PIP5K]) and PLPP1/PLPP2/PLPP3.
* PLPP1/PLPP2/PLPP3 activates Diacylglycerol.
* PIP5K1A group activates 1-Phosphatidyl-D-myo-inositol 4,5-bisphosphate.
* 1-Phosphatidyl-D-myo-inositol 4,5-bisphosphate binds SCIN/GSN (indirect effect).
* 1-Phosphatidyl-D-myo-inositol 4,5-bisphosphate activates WAS.
* WAS activates ACTR2 group (ACTR2, ACTR3B, ACTR3, ARPC5L, ARPC5, ARPC4, ARPC3, ARPC1B, ARPC1A, ARPC2, 117062121 [ARPC3], 117075735 [ARPC3]).
* SPHK1/SPHK2 activates Sphingosine 1-phosphate.
* 117074580 [FCGR3] binds SYK.
* 117074580 [FCGR3] binds CRK/CRKL (indirect effect).
* SYK activates PIK3CA group and PLCG1/PLCG2 by phosphorylation.
* SYK indirectly activates PLD2/PLD1, ARF6 and VAV3/VAV1/VAV2.
* ARF6 activates PLD2/PLD1 and PIP5K1A group.
* VAV3/VAV1/VAV2 activates RAC1/RAC2/117085754 [RAC1].
* VAV3/VAV1/VAV2 indirectly activates CDC42/117063724 [CDC42].
* CDC42/117063724 [CDC42] activates the complex of WAS + VASP/117090727 [VASP].
* RAC1/RAC2/117085754 [RAC1] activates PIP5K1A group and PAK1.
* RAC1/RAC2/117085754 [RAC1] indirectly activates WASF1/WASF2/WASF3 and ARF6.
* WASF1/WASF2/WASF3 activates ACTR2 group.
* PAK1 activates LIMK1/LIMK2 by phosphorylation.
* LIMK1/LIMK2 inhibits CFL2 group (CFL2, CFL1, 117085258 [CFL], 117092605 [CFL]) by phosphorylation.
* CRK/CRKL activates DOCK1 by binding.
* DOCK1 activates RAC1/RAC2/117085754 [RAC1].
* FCGR2A binds SYK.
* FCGR2A binds CRK/CRKL (indirect effect).
* FCGR1A binds SYK.
* FCGR1A binds CRK/CRKL (indirect effect).
* FCGR2B binds INPPL1.
* LAT binds PIK3CA group.
* 117069568 [IGH] group (117069568 [IGH], 117069583 [IGH], 117069585 [IGH], 117069725 [IGH], 117069765 [IGH], 117084140 [IGH]) activates FCGR1A, FCGR2A and 117074580 [FCGR3] by binding.
* Calcium cation activates PRKCA/PRKCB/PRKCG and SCIN/GSN.
* PRKCA/PRKCB/PRKCG activates PLA2G6 and NCF1.
* ASAP2/ASAP1/ASAP3 activates ARF6.

Genes:
* PIP5K1A (117074670): phosphatidylinositol 4-phosphate 5-kinase type-1 alpha isoform X1 [K00889; EC 2.7.1.68]
* PIP5K1C (117076369): phosphatidylinositol 4-phosphate 5-kinase type-1 gamma isoform X1 [K00889; EC 2.7.1.68]
* 117086699: phosphatidylinositol 4-phosphate 5-kinase type-1 alpha-like [K00889; EC 2.7.1.68]
* PIP5K1B (117098499): phosphatidylinositol 4-phosphate 5-kinase type-1 beta isoform X1 [K00889; EC 2.7.1.68]
* PIK3CA (117083761): phosphatidylinositol 4,5-bisphosphate 3-kinase catalytic subunit alpha isoform isoform X1 [K00922; EC 2.7.1.153]
* PIK3CB (117084122): phosphatidylinositol 4,5-bisphosphate 3-kinase catalytic subunit beta isoform [K00922; EC 2.7.1.153]
* PIK3CD (117093348): phosphatidylinositol 4,5-bisphosphate 3-kinase catalytic subunit delta isoform isoform X1 [K00922; EC 2.7.1.153]
* PLPP1 (117065131): phospholipid phosphatase 1 isoform X1 [K01080; EC 3.1.3.4, 3.1.3.113, 3.1.3.114, 3.1.3.115]
* PLPP2 (117076323): phospholipid phosphatase 2 isoform X1 [K01080; EC 3.1.3.4, 3.1.3.113, 3.1.3.114, 3.1.3.115]
* PLPP3 (117091971): phospholipid phosphatase 3 [K01080; EC 3.1.3.4, 3.1.3.113, 3.1.3.114, 3.1.3.115]
* PLD2 (117067870): phospholipase D2 [K01115; EC 3.1.4.4]
* PLD1 (117083734): phospholipase D1 isoform X1 [K01115; EC 3.1.4.4]
* PLCG1 (117068778): 1-phosphatidylinositol 4,5-bisphosphate phosphodiesterase gamma-1 isoform X1 [K01116; EC 3.1.4.11]
* PIK3R1 (117065206): phosphatidylinositol 3-kinase regulatory subunit alpha isoform X1 [K02649]
* PIK3R2 (117075022): phosphatidylinositol 3-kinase regulatory subunit beta [K02649]
* PIK3R3 (117092662): phosphatidylinositol 3-kinase regulatory subunit gamma isoform X1 [K02649]
* PRKCA (117067396): protein kinase C alpha type isoform X1 [K02677; EC 2.7.11.13]
* RAF1 (117083269): RAF proto-oncogene serine/threonine-protein kinase isoform X1 [K04366; EC 2.7.11.1]
* 117084479: LOW QUALITY PROTEIN: RAF proto-oncogene serine/threonine-protein kinase-like [K04366; EC 2.7.11.1]
* MAP2K1 (117070473): dual specificity mitogen-activated protein kinase kinase 1 [K04368; EC 2.7.12.2]
* MAPK3 (117087606): mitogen-activated protein kinase 3 isoform X1 [K04371; EC 2.7.11.24]
* MAPK1 (117096627): mitogen-activated protein kinase 1 [K04371; EC 2.7.11.24]
* RAC1 (117073672): ras-related C3 botulinum toxin substrate 1 isoform X1 [K04392]
* 117085754: ras-related C3 botulinum toxin substrate 1-like [K04392]
* 117063724: cell division control protein 42 homolog [K04393]
* CDC42 (117093160): cell division control protein 42 homolog isoform X1 [K04393]
* PAK1 (117081589): serine/threonine-protein kinase PAK 1 isoform X1 [K04409; EC 2.7.11.1]
* CRK (117067958): adapter molecule crk isoform X1 [K04438]
* CRKL (117096632): crk-like protein [K04438]
* AKT1 (117071286): RAC-alpha serine/threonine-protein kinase [K04456; EC 2.7.11.1]
* AKT3 (117076331): RAC-gamma serine/threonine-protein kinase isoform X1 [K04456; EC 2.7.11.1]
* AKT2 (117091956): RAC-beta serine/threonine-protein kinase isoform X1 [K04456; EC 2.7.11.1]
* RPS6KB1 (117067326): ribosomal protein S6 kinase beta-1 isoform X1 [K04688; EC 2.7.11.1]
* RPS6KB2 (117080241): ribosomal protein S6 kinase beta-2 isoform X1 [K04688; EC 2.7.11.1]
* SPHK1 (117066720): sphingosine kinase 1 isoform X1 [K04718; EC 2.7.1.91]
* SPHK2 (117091509): sphingosine kinase 2 isoform X1 [K04718; EC 2.7.1.91]
* VAV3 (117075753): guanine nucleotide exchange factor VAV3 isoform X1 [K05730]
* VAV1 (117076589): proto-oncogene vav [K05730]
* VAV2 (117099200): guanine nucleotide exchange factor VAV2 isoform X1 [K05730]
* LIMK1 (117072560): LIM domain kinase 1 isoform X1 [K05743; EC 2.7.11.1]
* LIMK2 (117096217): LIM domain kinase 2 isoform X1 [K05744; EC 2.7.11.1]
* WAS (117078274): LOW QUALITY PROTEIN: wiskott-Aldrich syndrome protein [K05747]
* WASF2 (117093033): wiskott-Aldrich syndrome protein family member 2 [K05748]
* WASF1 (117097201): wiskott-Aldrich syndrome protein family member 1 isoform X1 [K05753]
* ARPC5L (117071106): actin-related protein 2/3 complex subunit 5-like protein [K05754]
* ARPC5 (117075972): actin-related protein 2/3 complex subunit 5 [K05754]
* ARPC4 (117083219): actin-related protein 2/3 complex subunit 4 isoform X1 [K05755]
* 117062121: actin related protein 2/3 complex, subunit 3 [K05756]
* 117075735: actin related protein 2/3 complex, subunit 3 [K05756]
* ARPC3 (117089416): actin-related protein 2/3 complex subunit 3 [K05756]
* ARPC1B (117072016): actin-related protein 2/3 complex subunit 1B [K05757]
* ARPC1A (117072017): actin-related protein 2/3 complex subunit 1A [K05757]
* ARPC2 (117094538): actin-related protein 2/3 complex subunit 2 [K05758]
* CFL2 (117069821): cofilin-2 isoform X1 [K05765]
* CFL1 (117081643): cofilin-1 isoform X1 [K05765]
* 117085258: cofilin-1-like [K05765]
* 117092605: LOW QUALITY PROTEIN: cofilin-1-like [K05765]
* SCIN (117072759): adseverin [K05768]
* GSN (117098737): gelsolin isoform X1 [K05768]
* LYN (117079186): tyrosine-protein kinase Lyn isoform X1 [K05854; EC 2.7.10.2]
* SYK (117098357): tyrosine-protein kinase SYK isoform X1 [K05855; EC 2.7.10.2]
* PLCG2 (117088112): 1-phosphatidylinositol 4,5-bisphosphate phosphodiesterase gamma-2 [K05859; EC 3.1.4.11]
* PRKCD (117082999): protein kinase C delta type isoform X1 [K06068; EC 2.7.11.13]
* WASF3 (117098476): wiskott-Aldrich syndrome protein family member 3 isoform X1 [K06083]
* 117090727: LOW QUALITY PROTEIN: vasodilator-stimulated phosphoprotein-like [K06274]
* VASP (117091405): vasodilator-stimulated phosphoprotein isoform X1 [K06274]
* 117074580: low affinity immunoglobulin gamma Fc region receptor III isoform X1 [K06463]
* FCGR2A (117074579): low affinity immunoglobulin gamma Fc region receptor II-a isoform X1 [K06472]
* PTPRC (117076701): receptor-type tyrosine-protein phosphatase C isoform X1 [K06478; EC 3.1.3.48]
* FCGR1A (117075485): high affinity immunoglobulin gamma Fc receptor I isoform X1 [K06498]
* 117069568: immunoglobulin heavy chain [K06856]
* 117069583: immunoglobulin heavy chain [K06856]
* 117069585: immunoglobulin heavy chain [K06856]
* 117069725: immunoglobulin heavy chain [K06856]
* 117069765: immunoglobulin heavy chain [K06856]
* 117084140: immunoglobulin heavy chain [K06856]
* LAT (117087570): linker for activation of T-cells family member 1 isoform X1 [K07362]
* RAC2 (117070036): ras-related C3 botulinum toxin substrate 2 [K07860]
* ARF6 (117069675): ADP-ribosylation factor 6 [K07941]
* NCF1 (117072588): neutrophil cytosol factor 1 [K08011]
* GAB2 (117079949): GRB2-associated-binding protein 2 [K08091]
* HCK (117068628): tyrosine-protein kinase HCK [K08893; EC 2.7.10.2]
* ASAP2 (117062749): Arf-GAP with SH3 domain, ANK repeat and PH domain-containing protein [K12488]
* ASAP1 (117079388): Arf-GAP with SH3 domain, ANK repeat and PH domain-containing protein [K12488]
* ASAP3 (117093140): Arf-GAP with SH3 domain, ANK repeat and PH domain-containing protein [K12488]
* MYO10 (117064774): myosin X [K12559]
* FCGR2B (117074577): low affinity immunoglobulin gamma Fc region receptor II-b isoform X1 [K12560]
* MARCKS (117096952): myristoylated alanine-rich C-kinase substrate [K12561]
* AMPH (117073152): amphiphysin [K12562]
* BIN1 (117095156): amphiphysin [K12562]
* MARCKSL1 (117092948): MARCKS-related protein [K13536]
* DOCK1 (117064910): dedicator of cytokinesis protein 1 isoform X1 [K13708]
* INPPL1 (117081792): phosphatidylinositol 3,4,5-trisphosphate 5-phosphatase 2 isoform X1 [K15909; EC 3.1.3.86]
* PLA2G4F (117070813): cytosolic phospholipase A2 zeta [K16342; EC 3.1.1.4]
* PLA2G4B (117070841): cytosolic phospholipase A2 beta isoform X1 [K16342; EC 3.1.1.4]
* PLA2G4E (117070845): cytosolic phospholipase A2 epsilon [K16342; EC 3.1.1.4]
* 117071115: cytosolic phospholipase A2 zeta-like [K16342; EC 3.1.1.4]
* PLA2G4D (117071121): cytosolic phospholipase A2 delta [K16342; EC 3.1.1.4]
* PLA2G4A (117074917): cytosolic phospholipase A2 isoform X1 [K16342; EC 3.1.1.4]
* PLA2G4C (117091486): cytosolic phospholipase A2 gamma isoform X1 [K16342; EC 3.1.1.4]
* PLA2G6 (117070299): 85/88 kDa calcium-independent phospholipase A2 isoform X1 [K16343; EC 3.1.1.4]
* ACTR2 (117099748): actin-related protein 2 isoform X1 [K17260]
* PRKCE (117062364): protein kinase C epsilon type isoform X1 [K18050; EC 2.7.11.13]
* ACTR3B (117072265): actin-related protein 3B isoform X1 [K18584]
* ACTR3 (117095103): actin-related protein 3 [K18584]
* PRKCB (117087485): protein kinase C beta type isoform X1 [K19662; EC 2.7.11.13]
* PRKCG (117091710): protein kinase C gamma type isoform X1 [K19663; EC 2.7.11.13]
* DNM2 (117075431): dynamin-2 isoform X1 [K23484; EC 3.6.5.5]
